One subsystem of EMBL GEMs Neorhizobium galegae bv orientalis str HAMBI 540, a genome-scale metabolic model of Neorhizobium galegae bv orientalis str HAMBI 540: 3 reactions and 3 genes.
The model file names no subsystems; reactions are grouped by the subsystem or pathway that their identifiers have in BiGG, VMH, KEGG or MetaCyc, so a group may be only a fragment of its pathway.

reaction | equation | compartment | EC | gene rule | PMID
Ribitol transport in via proton symporter | H+ [extracellular space] + Ribitol [extracellular space] → H+ [cytosol] + Ribitol [cytosol] | several | - | - | -
Ribitol dehydrogenase | NAD+ + Ribitol ⇌ H+ + NADH + D-Ribulose | cytosol | 1.1.1.56 | WP_041364305.1 | -
RBK Dr | ATP + D-Ribulose → ADP + H+ + D-Ribulose 5-phosphate | cytosol | 2.7.1.16, 2.7.1.47 | WP_038589875.1 or WP_041364302.1 | -

Subsystem: Pentose and glucuronate interconversions